# Histidine metabolism - Pseudomonas simiae PCL1751
KEGG pathway pfw00340
Organism: Pseudomonas simiae PCL1751 (Prokaryotes > Bacteria > other Gammaproteobacteria > Pseudomonas)
Genes are placed on KEGG's reference pathway by orthology. The organism may not use every step.
Class: Metabolism > Amino acid metabolism

Histidine biosynthesis, PRPP => histidine (module M00026, complete in this genome)
Step 1: 5-Phospho-alpha-D-ribose 1-diphosphate <=> 1-(5-Phospho-D-ribosyl)-ATP. 1-(5-Phospho-D-ribosyl)-ATP + Diphosphate <=> ATP + 5-Phospho-alpha-D-ribose 1-diphosphate (R01071, EC 2.4.2.17). Catalysed by ATP phosphoribosyltransferase: hisG (PF1751_v1c08620); ATP phosphoribosyltransferase regulatory subunit: hisZ (PF1751_v1c04920).
Step 2: 1-(5-Phospho-D-ribosyl)-ATP => Phosphoribosyl-AMP. 1-(5-Phospho-D-ribosyl)-ATP + H2O <=> Phosphoribosyl-AMP + Diphosphate (R04035, EC 3.6.1.31). Catalysed by phosphoribosyl-ATP pyrophosphohydrolase: hisE (PF1751_v1c03610).
Step 3: Phosphoribosyl-AMP => 5-(5-Phospho-D-ribosylaminoformimino)-1-(5-phosphoribosyl)-imidazole-4-carboxamide. Phosphoribosyl-AMP + H2O <=> 5-(5-Phospho-D-ribosylaminoformimino)-1-(5-phosphoribosyl)-imidazole-4-carboxamide (R04037, EC 3.5.4.19). Catalysed by phosphoribosyl-AMP cyclohydrolase: hisI (PF1751_v1c03620), hisI (PF1751_v1c55060).
Step 4: 5-(5-Phospho-D-ribosylaminoformimino)-1-(5-phosphoribosyl)-imidazole-4-carboxamide <=> N-(5'-Phospho-D-1'-ribulosylformimino)-5-amino-1-(5''-phospho-D-ribosyl)-4-imidazolecarboxamide (R04640, EC 5.3.1.16). Catalysed by phosphoribosylformimino-5-aminoimidazole carboxamide ribotide isomerase: hisA (PF1751_v1c03050).
Step 5: N-(5'-Phospho-D-1'-ribulosylformimino)-5-amino-1-(5''-phospho-D-ribosyl)-4-imidazolecarboxamide => D-erythro-1-(Imidazol-4-yl)glycerol 3-phosphate. N-(5'-Phospho-D-1'-ribulosylformimino)-5-amino-1-(5''-phospho-D-ribosyl)-4-imidazolecarboxamide + L-Glutamine <=> D-erythro-1-(Imidazol-4-yl)glycerol 3-phosphate + 1-(5'-Phosphoribosyl)-5-amino-4-imidazolecarboxamide + L-Glutamate (R04558, EC 4.3.2.10). Catalysed by imidazole glycerol-phosphate synthase subunit HisF: hisF (PF1751_v1c03060); imidazole glycerol-phosphate synthase subunit HisH: hisH (PF1751_v1c03030).
Step 6: D-erythro-1-(Imidazol-4-yl)glycerol 3-phosphate => 3-(Imidazol-4-yl)-2-oxopropyl phosphate. D-erythro-1-(Imidazol-4-yl)glycerol 3-phosphate <=> 3-(Imidazol-4-yl)-2-oxopropyl phosphate + H2O (R03457, EC 4.2.1.19). Catalysed by imidazoleglycerol-phosphate dehydratase: hisB (PF1751_v1c03020).
Step 7: 3-(Imidazol-4-yl)-2-oxopropyl phosphate <=> L-Histidinol phosphate. L-Histidinol phosphate + 2-Oxoglutarate <=> 3-(Imidazol-4-yl)-2-oxopropyl phosphate + L-Glutamate (R03243, EC 2.6.1.9). Catalysed by histidinol-phosphate aminotransferase: hisC (PF1751_v1c08640), hisC (PF1751_v1c16140), PF1751_v1c45810.
Step 8: L-Histidinol phosphate => L-Histidinol. L-Histidinol phosphate + H2O <=> L-Histidinol + Orthophosphate (R03013, EC 3.1.3.15). Catalysed by histidinol-phosphatase: PF1751_v1c18430, PF1751_v1c52360.
Step 9: L-Histidinol => L-Histidinal. L-Histidinol + NAD+ <=> L-Histidinal + NADH + H+ (R03012, EC 1.1.1.23). Catalysed by histidinol dehydrogenase: hisD (PF1751_v1c08630).
Step 10: L-Histidinal => L-Histidine. L-Histidinal + H2O + NAD+ <=> L-Histidine + NADH + H+ (R01163, EC 1.1.1.23). Catalysed by histidinol dehydrogenase: hisD.

Histidine degradation, histidine => N-formiminoglutamate => glutamate (module M00045, complete in this genome)
Step 1: L-Histidine => Urocanate. L-Histidine <=> Urocanate + Ammonia (R01168, EC 4.3.1.3). Catalysed by histidine ammonia-lyase: hutH (PF1751_v1c03400), hutH (PF1751_v1c03410), hutH (PF1751_v1c04070).
Step 2: Urocanate => 4-Imidazolone-5-propanoate. 4-Imidazolone-5-propanoate <=> Urocanate + H2O (R02914, EC 4.2.1.49). Catalysed by urocanate hydratase: hutU (PF1751_v1c03350).
Step 3: 4-Imidazolone-5-propanoate => N-Formimino-L-glutamate. 4-Imidazolone-5-propanoate + H2O <=> N-Formimino-L-glutamate (R02288, EC 3.5.2.7). Catalysed by imidazolonepropionase: hutI (PF1751_v1c03430).
Step 4: N-Formimino-L-glutamate => N-Formyl-L-glutamate. N-Formimino-L-glutamate + H2O <=> N-Formyl-L-glutamate + Ammonia (R02286, EC 3.5.3.13). Catalysed by formimidoylglutamate deiminase: hutF (PF1751_v1c03320).
Step 5: N-Formyl-L-glutamate => L-Glutamate. N-Formyl-L-glutamate + H2O <=> Formate + L-Glutamate (R00525, EC 3.5.1.68). Catalysed by N-formylglutamate deformylase: hutG (PF1751_v1c03440).

Further reactions
- L-Glutamate + L-Cysteine => gamma-L-Glutamyl-L-cysteine. ATP + L-Glutamate + L-Cysteine <=> ADP + Orthophosphate + gamma-L-Glutamyl-L-cysteine (R00894, EC 6.3.2.2). Catalysed by glutamate---cysteine ligase: gshA (PF1751_v1c02250).
- Imidazole-4-acetaldehyde => Imidazole-4-acetate. Imidazole-4-acetaldehyde + NAD+ + H2O <=> Imidazole-4-acetate + NADH + H+ (R04065, EC 1.2.1.3). Catalysed by aldehyde dehydrogenase (NAD+): aldA (PF1751_v1c20960), PF1751_v1c28580, aldA (PF1751_v1c35500).

Modules complete in this genome
- Histidine biosynthesis, PRPP => histidine (M00026)
- Histidine degradation, histidine => N-formiminoglutamate => glutamate (M00045)
